# Autoimmune thyroid disease - Balaenoptera musculus (blue whale)
KEGG pathway bmus05320
Organism: Balaenoptera musculus (blue whale) (Eukaryotes > Animals > Mammals > Artiodactyla)
Projected from a reference pathway through KEGG orthologs, so not all of it need apply to this organism.
Class: Human Diseases > Immune disease

[Interactions and regulation (reference wiring, genes placed by orthology)]
CD80/CD86 activates CD28.
FASLG activates FAS.
CD40LG activates CD40.
118905421 [IGH] activates TSHR.
CD86 activates CD28.
118905421 [IGH] inhibits TSHR.

[Genes]
TPO (118905807): thyroid peroxidase [K00431; EC 1.11.1.8]
118890523: granzyme B-like [K01353; EC 3.4.21.79]
CD40 (118880531): tumor necrosis factor receptor superfamily member 5 [K03160]
CD40LG (118888781): tumor necrosis factor ligand superfamily member 5 [K03161]
TSHR (118890351): thyrotropin receptor isoform X1 [K04249]
FASLG (118906923): tumor necrosis factor ligand superfamily member 6 [K04389]
FAS (118882330): tumor necrosis factor receptor superfamily member 6 isoform X1 [K04390]
TSHB (118905449): thyrotropin subunit beta [K05251]
CD80 (118894579): CD80 antigen [K05412]
CD86 (118893897): T-lymphocyte activation antigen CD86 isoform X1 [K05413]
118896746: interferon alpha-1-like [K05414]
118896908: interferon alpha-1-like [K05414]
118896929: interferon alpha-1-like [K05414]
118896943: interferon alpha-1-like [K05414]
118897134: interferon alpha-1-like [K05414]
IL5 (118892119): interleukin 5 [K05428]
IL2 (118895628): interleukin 2 [K05429]
IL4 (118892463): interleukin 4 [K05430]
IL10 (118900644): interleukin 10 [K05443]
CD28 (118898231): CD28 antigen [K06470]
CTLA4 (118898405): cytotoxic T-lymphocyte-associated protein 4 [K06538]
118892390: H-2 class I histocompatibility antigen, Q10 alpha chain-like isoform X1 [K06751]
118903642: BOLA class I histocompatibility antigen, alpha chain BL3-7-like isoform X1 [K06751]
118903643: LOW QUALITY PROTEIN: BOLA class I histocompatibility antigen, alpha chain BL3-7-like [K06751]
118903649: BOLA class I histocompatibility antigen, alpha chain BL3-7-like [K06751]
118903671: BOLA class I histocompatibility antigen, alpha chain BL3-7-like isoform X1 [K06751]
118903201: HLA class II histocompatibility antigen, DM alpha chain isoform X1 [K06752]
118903704: HLA class II histocompatibility antigen, DO beta chain [K06752]
118903744: HLA class II histocompatibility antigen, DM beta chain isoform X1 [K06752]
118903824: HLA class II histocompatibility antigen, DR alpha chain [K06752]
118903935: DLA class II histocompatibility antigen, DR-1 beta chain-like [K06752]
118903936: boLa class II histocompatibility antigen, DQB*0101 beta chain-like [K06752]
118903937: HLA class II histocompatibility antigen, DQ alpha 2 chain [K06752]
118903938: DLA class II histocompatibility antigen, DR-1 beta chain-like [K06752]
118904120: DLA class II histocompatibility antigen, DR-1 beta chain-like [K06752]
118904242: LOW QUALITY PROTEIN: HLA class II histocompatibility antigen, DP beta 1 chain-like [K06752]
118904507: HLA class II histocompatibility antigen, DO alpha chain [K06752]
118905421: putative V-set and immunoglobulin domain-containing-like protein IGHV4OR15-8 [K06856]
PRF1 (118882749): perforin 1 [K07818]
CGA (118905202): glycoprotein hormones alpha chain [K08522]
TG (118883847): thyroglobulin [K10809]
